Urea cycle in Rhizobium azibense

Class: Nitrogen metabolism. Proteins placed by automatic annotation (unreviewed entries).

Sub-pathway: L-ornithine and urea from L-arginine
Step 1 of 1: arginase (EC 3.5.3.1). Genes: EV130_107361 (A0A4R3QQ92)
  L-arginine + H2O = urea + L-ornithine [RHEA:20569]
